Pathway: Ribosome - Tribolium castaneum (red flour beetle)
KEGG pathway tca03010
Organism: Tribolium castaneum (red flour beetle) (Eukaryotes > Animals > Insects > Coleoptera)
Projected from a reference pathway through KEGG orthologs, so not all of it need apply to this organism.
Class: Genetic Information Processing > Translation

## Genes
mRpS2 (661627): 28S ribosomal protein S2, mitochondrial [K02967]
mRpS5 (662683): 28S ribosomal protein S5, mitochondrial [K02988]
mRpS6 (658968): probable 28S ribosomal protein S6, mitochondrial [K02990]
mRpS7 (662948): 28S ribosomal protein S7, mitochondrial [K02992]
mRpS9 (103312399): 28S ribosomal protein S9, mitochondrial [K02996]
mRpS10 (103312591): 28S ribosomal protein S10, mitochondrial [K02946]
mRpS11 (664227): 30S ribosomal protein S11 [K02948]
tko (657180): 40S ribosomal protein S12, mitochondrial [K02950]
mRpS14 (103314931): 28S ribosomal protein S14, mitochondrial [K02954]
bonsai (656517): 28S ribosomal protein S15, mitochondrial [K02956]
mRpS16 (660549): probable 28S ribosomal protein S16, mitochondrial [K02959]
mRpS17 (660725): 28S ribosomal protein S17, mitochondrial [K02961]
mRpS18C (659944): 28S ribosomal protein S18c, mitochondrial [K02963]
mRpS18A (664415): 28S ribosomal protein S18a, mitochondrial [K02963]
mRpS21 (655297): 28S ribosomal protein S21, mitochondrial [K02970]
RpS2 (664315): 40S ribosomal protein S2 [K02981]
RpS3 (659167): ribosomal protein S3 [K02985]
RpS3A (656438): 40S ribosomal protein S3a [K02984]
RpS4 (657727): 40S ribosomal protein S4 [K02987]
655921: 40S ribosomal protein S5 [K02989]
663143: 40S ribosomal protein S6 [K02991]
RpS6 (656796): ribosomal protein S6 [K02991]
RpS7 (656528): 40S ribosomal protein S7 [K02993]
RpS8 (655685): 40S ribosomal protein S8 [K02995]
RpS9 (661823): 40S ribosomal protein S9 [K02997]
662284: 40S ribosomal protein S10 [K02947]
RpS11 (657461): 40S ribosomal protein S11 [K02949]
RpS12 (661058): 40S ribosomal protein S12 [K02951]
656303: ribosomal protein S13-like protein [K02953]
GLEAN_11123 (661667): ribosomal protein S13 [K02953]
659071: 40S ribosomal protein S14 [K02955]
RpS15 (661916): 40S ribosomal protein S15 [K02958]
657360: 40S ribosomal protein S15Aa [K02957]
RpS16 (659371): 40S ribosomal protein S16 [K02960]
RpS17 (657536): 40S ribosomal protein S17 [K02962]
RpS18 (662445): ribosomal protein S18 [K02964]
663562: 40S ribosomal protein S19 [K02966]
RpS20 (662265): 40S ribosomal protein S20 [K02969]
RpS21 (656304): 40S ribosomal protein S21 [K02971]
RpS23 (662141): 40S ribosomal protein S23 [K02973]
RpS24 (655928): 40S ribosomal protein S24 [K02974]
RpS25 (664058): 40S ribosomal protein S25 [K02975]
RpS26 (662743): 40S ribosomal protein S26 [K02976]
RpS27 (661640): 40S ribosomal protein S27-like [K02978]
RpS27A (657472): ubiquitin-40S ribosomal protein S27a [K02977]
RpS28b (659616): 40S ribosomal protein S28 [K02979]
RpS29 (659992): 40S ribosomal protein S29 [K02980]
RpS30 (660521): uncharacterized LOC660521 [K02983]
sta (658600): 40S ribosomal protein SA [K02998]
mRpL1 (656160): mitochondrial ribosomal protein L1 [K02863]
mRpL2 (660812): 39S ribosomal protein L2, mitochondrial [K02886]
mRpL3 (662476): 39S ribosomal protein L3, mitochondrial [K02906]
mRpL4 (659550): 39S ribosomal protein L4, mitochondrial [K02926]
mRpL12 (657824): 39S ribosomal protein L12, mitochondrial [K02935]
mRpL9 (663800): 39S ribosomal protein L9, mitochondrial [K02939]
mRpL10 (658281): 39S ribosomal protein L10, mitochondrial [K02864]
mRpL11 (661732): 39S ribosomal protein L11, mitochondrial [K02867]
mRpL13 (661769): 39S ribosomal protein L13, mitochondrial [K02871]
mRpL14 (656010): 39S ribosomal protein L14, mitochondrial [K02874]
mRpL15 (663755): 39S ribosomal protein L15, mitochondrial [K02876]
mRpL16 (656035): mitochondrial ribosomal protein L16 [K02878]
GLEAN_01416 (658008): mitochondrial ribosomal protein L16-like protein [K02878]
mRpL17 (659848): 39S ribosomal protein L17, mitochondrial [K02879]
mRpL18 (659860): 39S ribosomal protein L18, mitochondrial [K02881]
mRpL19 (662330): 39S ribosomal protein L19, mitochondrial [K02884]
mRpL20 (664085): 50S ribosomal protein L20 [K02887]
mRpL21 (663286): 39S ribosomal protein L21, mitochondrial [K02888]
mRpL22 (663201): 39S ribosomal protein L22, mitochondrial [K02890]
mRpL23 (100141731): probable 39S ribosomal protein L23, mitochondrial [K02892]
mRpL24 (663821): probable 39S ribosomal protein L24, mitochondrial [K02895]
mRpL28 (660709): 39S ribosomal protein L28, mitochondrial [K02902]
656162: 39S ribosomal protein L30, mitochondrial [K02907]
658505: 39S ribosomal protein L30, mitochondrial [K02907]
mRpL32 (662143): 39S ribosomal protein L32, mitochondrial [K02911]
mRpL33 (103315181): 39S ribosomal protein L33, mitochondrial [K02913]
mRpL34 (103313776): 39S ribosomal protein L34, mitochondrial [K02914]
mRpL35 (663658): 39S ribosomal protein L35, mitochondrial [K02916]
RpL3 (660560): 60S ribosomal protein L3 [K02925]
RpL4 (660298): 60S ribosomal protein L4 [K02930]
RpL5 (103312128): 60S ribosomal protein L5 [K02932]
RpL6 (661891): 60S ribosomal protein L6 [K02934]
RpL7 (663196): 60S ribosomal protein L7 [K02937]
RpL7A (655581): 60S ribosomal protein L7a [K02936]
RpL8 (656352): 60S ribosomal protein L8 [K02938]
RpL9 (663651): 60S ribosomal protein L9 [K02940]
RpL10 (659478): 60S ribosomal protein L10 [K02866]
RpL10Ab (664459): 60S ribosomal protein L10a [K02865]
RpL11 (660435): 60S ribosomal protein L11 [K02868]
RpL12 (664430): 60S ribosomal protein L12 [K02870]
RpL13 (656265): 60S ribosomal protein L13 [K02873]
663973: 60S ribosomal protein L13 [K02873]
RpL13A (663151): ribosomal protein 13a [K02872]
RpL14 (658195): 60S ribosomal protein L14 [K02875]
RpL15 (657702): 60S ribosomal protein L15 [K02877]
RpL17 (658795): 60S ribosomal protein L17 [K02880]
RpL18 (656416): 60S ribosomal protein L18 [K02883]
RpL18A (661665): 60S ribosomal protein L18a [K02882]
655723: 60S ribosomal protein L19 [K02885]
657650: 60S ribosomal protein L19 [K02885]
RpL21 (663013): 60S ribosomal protein L21 [K02889]
662302: 60S ribosomal protein L22 [K02891]
RpL23 (663209): 60S ribosomal protein L23 [K02894]
661617: 60S ribosomal protein L23a [K02893]
RpL24 (654912): 60S ribosomal protein L24 [K02896]
RpL24-like (658799): probable ribosome biogenesis protein RLP24 [K02896]
RpL26 (660748): 60S ribosomal protein L26 [K02898]
RpL27 (657523): 60S ribosomal protein L27 [K02901]
RpL27A (662400): 60S ribosomal protein L27a [K02900]
RpL28 (661497): 60S ribosomal protein L28 [K02903]
RpL29 (657505): 60S ribosomal protein L29 [K02905]
RpL30 (659206): 60S ribosomal protein L30 [K02908]
RpL31 (663175): 60S ribosomal protein L31 [K02910]
RpL32 (658058): ribosomal protein L32 [K02912]
659112: 60S ribosomal protein L34 [K02915]
RpL35 (659458): 60S ribosomal protein L35 [K02918]
RpL35A (657540): 60S ribosomal protein L35a [K02917]
RpL36 (660705): 60S ribosomal protein L36 [K02920]
658148: 60S ribosomal protein L37 [K02922]
RpL37A (660558): 60S ribosomal protein L37a [K02921]
RpL38 (659536): 60S ribosomal protein L38 [K02923]
RpL39 (100190999): ribosomal protein L39 [K02924]
RpL40 (656930): ubiquitin-60S ribosomal protein L40 [K02927]
664412: ubiquitin [K02927]
RpL41 (100191003): ribosomal protein L41 [K02928]
RpL36A (662436): 60S ribosomal protein L44 [K02929]
RpLP0 (656653): 60S acidic ribosomal protein P0 [K02941]
RpLP1 (661185): 60S acidic ribosomal protein P1 [K02942]
RpLP2 (656276): 60S acidic ribosomal protein P2 [K02943]
